Vibrio vulnificus YJ016

Carbohydrate-active enzymes of this genome, by CAZy family (locus or protein name [GenBank protein]).
Taxonomy ID: 196600
Lineage: cellular organisms; Bacteria; Pseudomonadati; Pseudomonadota; Gammaproteobacteria; Vibrionales; Vibrionaceae; Vibrio; Vibrio vulnificus
Glycoside Hydrolases (GH) in 61 proteins; GlycosylTransferases (GT) in 31 proteins; Polysaccharide Lyases (PL) in 8 proteins; Carbohydrate Esterases (CE) in 6 proteins; Auxiliary Activitys (AA) in 2 proteins; Carbohydrate-Binding Modules (CBM) in 23 proteins

GH1 (1): β-glucosidase (VVA0128) [BAC96154.1]
GH2 (3): VV2642 [BAC95406.1]; VVA0201 [BAC96227.1]; VVA0165 [BAC96191.1]
GH3 (2): VV0700 [BAC93464.1]; VVA0145 [BAC96171.1]
GH4 (2): VV2898 [BAC95662.1]; VVA1565 [BAC97591.1]
GH9 (1): VV2739 [BAC95503.1]
GH13 (7): VVA1393 [BAC97419.1]; VVA0057 [BAC96083.1]; VVA0760 [BAC96786.1]; VVA0960 [BAC96987.1]; VV0896 [BAC93660.1]; VVA1376 [BAC97402.1]; VVA0433 [BAC96459.1]
GH13+CBM69 (1): VVA0243 [BAC96269.1]
GH16 (1): VVA0140 [BAC96166.1]
GH17 (1): VVA0139 [BAC96165.1]
GH18 (3): VVA0044 (fragment) [BAC96070.1]; VVA1099 [BAC97125.1]; VVA0045 (fragment) [BAC96071.1]
GH19+CBM5 (1): VV0777 [BAC93541.1]
GH20 (3): VVA1141 [BAC97167.1]; VV0942 [BAC93706.1]; VV2741 [BAC95505.1]
GH23 (4): VV0846 [BAC93609.1]; VV0706 [BAC93470.1]; VV2533 [BAC95297.1]; VV2886 [BAC95650.1]
GH36 (2): VVA0166 [BAC96192.1]; VV1379 [BAC94143.1]
GH38 (1): VVA1394 [BAC97420.1]
GH50 (1): VVA1175 [BAC97201.1]
GH63 (1): VV2646 [BAC95410.1]
GH73 (1): VV0968 [BAC93732.1]
GH77 (1): VVA0078 [BAC96104.1]
GH88 (1): VVA1615 [BAC97641.1]
GH94 (1): VV2742 [BAC95506.1]
GH102 (1): VV2608 [BAC95372.1]
GH103 (1): membrane-bound lytic murein transglycosylase B (Vv1059) [BAC93823.1]
GH105 (1): ORF [BAC93305.1]
GH108 (1): VVA0851 [BAC96877.1]
GH112 (1): VVA1614 [BAC97640.1]
GH133 (1): glycogen debranching enzyme (Vva0055) [BAC96081.1]
GH149 (1): ORF [BAC96163.1]
GH154 (2): ORF [BAC97657.1]; ORF [BAC93308.1]
GHnc (6): VVP29 [BAC97752.1]; VV1683 [BAC94447.1]; ORF [BAC95557.1]; ORF [BAC97350.1]; predicted periplasmic solute-binding protein (Vv1279) [BAC94043.1]; ORF [BAC93668.1]
GT1 (1): VV0492 [BAC93256.1]
GT2 (5): VV0294 [BAC93058.1]; VV0299 [BAC93063.1]; VV2037 [BAC94801.1]; VV1616 [BAC94380.1]; VV1075 [BAC93839.1]
GT4 (11): VV1625 [BAC94389.1]; VV0360 [BAC93124.1]; VVA0391 [BAC96417.1]; VVA0389 [BAC96415.1]; VV0347 [BAC93111.1]; VV1624 [BAC94388.1]; VV2035 [BAC94799.1]; VV1617 [BAC94381.1]; VV2036 [BAC94800.1]; VV1626 [BAC94390.1]; VV0348 [BAC93112.1]
GT5 (1): VV2312 [BAC95076.1]
GT9 (3): VV0295 [BAC93059.1]; VV0293 [BAC93057.1]; VV0325 [BAC93089.1]
GT19 (1): VV2544 [BAC95308.1]
GT28 (1): VV0614 [BAC93378.1]
GT30 (1): VV0324 [BAC93088.1]
GT35 (1): VVA0077 [BAC96103.1]
GT51 (2): VV2756 [BAC95519.1]; VV2995 [BAC95759.1]
GT119 (2): bacterial cell division membrane protein FtsW (Vv0613) [BAC93377.1]; rod shape-determining protein RodA (Vv0905) [BAC93669.1]
GT121 (1): ORF [BAC94386.1]
GTnc (1): VV1620 [BAC94384.1]
PL2 (1): exopolygalacturonate lyase (VVA1383) [BAC97409.1]
PL8 (3): VV0534 [BAC93298.1]; VVA1613 [BAC97639.1]; VV0533 [BAC93297.1]
PL8+CBM96 (1): VVA1636 [BAC97662.1]
PL9 (1): VVA1380 [BAC97406.1]
PL22 (1): VVA1378 [BAC97404.1]
PLnc (1): ORF [BAC93122.1]
CE4+CBM12+CBM12 (1): VV2902 [BAC95666.1]
CE9 (3): VVA1510 [BAC97536.1]; VV1011 [BAC93775.1]; VVA1206 [BAC97232.1]
CE11 (1): VV0619 [BAC93383.1]
CEnc (1): VVA1288 [BAC97314.1]
AA10+CBM5 (1): VVA0086 [BAC96112.1]
AA10+CBM73 (1): VVA0551 [BAC96577.1]
CBM5 (1): VVA1285 [BAC97311.1]
CBM5+CBM73 (1): VV1535 [BAC94299.1]
CBM5+CBM73+GH18 (1): VV2578 [BAC95342.1]
CBM5+GH18 (1): VVA0720 [BAC96746.1]
CBM13 (1): VVA0965 [BAC96991.1]
CBM32 (1): VVA1384 [BAC97410.1]
CBM34+GH13 (1): VV2128 [BAC94892.1]
CBM48+GH13 (3): VVA0059 [BAC96085.1]; VVA0052 [BAC96078.1]; VVA0079 [BAC96105.1]
CBM50 (2): membrane protein (Vv2810) [BAC95573.1]; ORF [BAC95988.1]
CBM50+CBM50+CBM50 (1): N-acetylmuramoyl-L-alanine amidase (Vv3074) [BAC95838.1]
CBM73+GH18 (1): VV1997 [BAC94761.1]
CBMnc (1): VV0542 [BAC93306.1]